Pinene, camphor and geraniol degradation - Achromobacter spanius
KEGG pathway asw00907
Organism: Achromobacter spanius (Prokaryotes > Bacteria > Betaproteobacteria > Achromobacter)
Projected from a reference pathway through KEGG orthologs, so not all of it need apply to this organism.
Class: Metabolism > Metabolism of terpenoids and polyketides

## Reactions
  3-Hydroxy-3-(4-methylpent-3-en-1-yl)glutaryl-CoA => 7-Methyl-3-oxo-6-octenoyl-CoA. 3-Hydroxy-3-(4-methylpent-3-en-1-yl)glutaryl-CoA <=> 7-Methyl-3-oxo-6-octenoyl-CoA + Acetate (R08090, EC 4.1.3.4). Catalysed by hydroxymethylglutaryl-CoA lyase: CVS48_07875, CVS48_08970, CVS48_13915, CVS48_14015, CVS48_17580, CVS48_25240, CVS48_29045.
  7-Methyl-3-oxo-6-octenoyl-CoA => 5-Methylhex-4-enoyl-CoA. 7-Methyl-3-oxo-6-octenoyl-CoA + CoA <=> 5-Methylhex-4-enoyl-CoA + Acetyl-CoA (R08091, EC 2.3.1.16). Catalysed by acetyl-CoA acyltransferase: CVS48_08650, CVS48_20605, CVS48_21835, CVS48_23865.
  (2E)-5-Methylhexa-2,4-dienoyl-CoA => 3-Hydroxy-5-methylhex-4-enoyl-CoA. (2E)-5-Methylhexa-2,4-dienoyl-CoA + H2O <=> 3-Hydroxy-5-methylhex-4-enoyl-CoA (R08093, EC 4.2.1.17). Catalysed by enoyl-CoA hydratase: CVS48_04135; 3-hydroxyacyl-CoA dehydrogenase / enoyl-CoA hydratase / 3-hydroxybutyryl-CoA epimerase: CVS48_23850.
  3-Hydroxy-5-methylhex-4-enoyl-CoA => 5-Methyl-3-oxo-4-hexenoyl-CoA. 3-Hydroxy-5-methylhex-4-enoyl-CoA + NAD+ <=> 5-Methyl-3-oxo-4-hexenoyl-CoA + NADH + H+ (R08094, EC 1.1.1.35). Catalysed by 3-hydroxyacyl-CoA dehydrogenase / enoyl-CoA hydratase / 3-hydroxybutyryl-CoA epimerase: CVS48_23850.
  5-Methyl-3-oxo-4-hexenoyl-CoA => 3-Methylcrotonyl-CoA. 5-Methyl-3-oxo-4-hexenoyl-CoA + CoA <=> 3-Methylcrotonyl-CoA + Acetyl-CoA (R08095, EC 2.3.1.16). Catalysed by acetyl-CoA acyltransferase: CVS48_08650, CVS48_20605, CVS48_21835, CVS48_23865.
  cis-2-Methyl-5-isopropylhexa-2,5-dienoyl-CoA => 3-Hydroxy-2,6-dimethyl-5-methylene-heptanoyl-CoA. cis-2-Methyl-5-isopropylhexa-2,5-dienoyl-CoA + H2O <=> 3-Hydroxy-2,6-dimethyl-5-methylene-heptanoyl-CoA (R06411, EC 4.2.1.17). Catalysed by enoyl-CoA hydratase: CVS48_04135; 3-hydroxyacyl-CoA dehydrogenase / enoyl-CoA hydratase / 3-hydroxybutyryl-CoA epimerase: CVS48_23850.
  trans-2-Methyl-5-isopropylhexa-2,5-dienoyl-CoA => 3-Hydroxy-2,6-dimethyl-5-methylene-heptanoyl-CoA. trans-2-Methyl-5-isopropylhexa-2,5-dienoyl-CoA + H2O <=> 3-Hydroxy-2,6-dimethyl-5-methylene-heptanoyl-CoA (R06412, EC 4.2.1.17). Catalysed by enoyl-CoA hydratase: CVS48_04135; 3-hydroxyacyl-CoA dehydrogenase / enoyl-CoA hydratase / 3-hydroxybutyryl-CoA epimerase: CVS48_23850.
  Links (R)-(+)-Citronellal and Citronellate. (R)-(+)-Citronellal + NAD+ + H2O <=> Citronellate + NADH + H+ (R08087, EC 1.2.1.-). Catalysed by citronellol/citronellal dehydrogenase: CVS48_15650.
  Links (S)-(-)-Citronellal and Citronellate. (S)-(-)-Citronellal + NAD+ + H2O <=> Citronellate + NADH + H+ (R08096, EC 1.2.1.-). Catalysed by citronellol/citronellal dehydrogenase: CVS48_15650.
  Links beta-Citronellol and (R)-(+)-Citronellal. beta-Citronellol + NAD+ <=> (R)-(+)-Citronellal + NADH + H+ (R10125, EC 1.1.1.-). Catalysed by citronellol/citronellal dehydrogenase: CVS48_15650.
  Links (-)-Citronellol and (S)-(-)-Citronellal. (-)-Citronellol + NAD+ <=> (S)-(-)-Citronellal + NADH + H+ (R10126, EC 1.1.1.-). Catalysed by citronellol/citronellal dehydrogenase: CVS48_15650.
